GMP biosynthesis in Sphingomonas carotinifaciens

Class: Purine metabolism. Proteins placed by automatic annotation (unreviewed entries).

Sub-pathway: GMP from XMP (L-Gln route)
Step 1 of 1: GMP synthase (glutamine-hydrolyzing) (EC 6.3.5.2). Genes: guaA (SAMN05216557_101324, A0A1G7FB58)
  XMP + L-glutamine + ATP + H2O = GMP + L-glutamate + AMP + diphosphate + 2 H(+) [RHEA:11680]
